MapMan bin: Protein homeostasis > ubiquitin-proteasome system > ubiquitin-fold protein conjugation > ubiquitin conjugation (ubiquitylation) > ubiquitin-ligase E3 activities > RING-domain E3 ligase activities > E3 ubiquitin ligase (FLY)
Species: Physcomitrium patens
Database: MapMan bin assignment (PLAZA 5.0)
Identifier: 19.2.2.1.4.3.8
Parent bin: Protein homeostasis > ubiquitin-proteasome system > ubiquitin-fold protein conjugation > ubiquitin conjugation (ubiquitylation) > ubiquitin-ligase E3 activities > RING-domain E3 ligase activities

Genes assigned to this bin (2):
- LOC112274415 (transmembrane E3 ubiquitin-protein ligase FLY2)
- LOC112295548 (transmembrane E3 ubiquitin-protein ligase FLY2)
